Organism: Candidatus Competibacter denitrificans Run_A_D11. Proteins placed by automatic annotation (unreviewed entries).

Sub-pathway: glycolate from 2-phosphoglycolate
Step 1 of 1: phosphoglycolate phosphatase (EC 3.1.3.18). Genes: gph (BN873_380060, W6MDL6)
  2-phosphoglycolate + H2O = glycolate + phosphate [RHEA:14369]

Pathway: glycolate biosynthesis (organic acid metabolism) in Candidatus Competibacter denitrificans Run_A_D11.
